# Multi-process regulation > Rop-GTPase regulatory system > ROP GTPase effector activities > GTPase effector (BDR)

Organism: Glycine max
Source: MapMan bin assignment (PLAZA 5.0)

Genes assigned to this bin (19):
Glyma.01G174600, LOC100782214, LOC100783667, LOC100791744, LOC100792748, LOC100800198, LOC100800721, LOC100800778, LOC100801654, LOC100810457, LOC100812649, LOC100813032, LOC100813272, LOC100815870, LOC100817035, LOC100817578, LOC100820581, LOC102664990, LOC102666073

Identifier: 27.4.5.3
Parent bin: Multi-process regulation > Rop-GTPase regulatory system > ROP GTPase effector activities
